A KEGG organism pathway
Organism: Aristophania vespae (Prokaryotes > Bacteria > Alphaproteobacteria > Aristophania)
Derived from the reference map by orthology, which does not show that the pathway is active here.

[Reaction sequence 1]
1. Malonyl-[acyl-carrier protein] => Malonyl-[acp] methyl ester. S-Adenosyl-L-methionine + Malonyl-[acyl-carrier protein] <=> S-Adenosyl-L-homocysteine + Malonyl-[acp] methyl ester (R09543, EC 2.1.1.197). Catalysed by malonyl-CoA O-methyltransferase: GT348_00605.
2. Malonyl-[acp] methyl ester => 3-Ketoglutaryl-[acp] methyl ester. Malonyl-[acp] methyl ester + Malonyl-[acyl-carrier protein] <=> 3-Ketoglutaryl-[acp] methyl ester + CO2 + Acyl-carrier protein (R10115, EC 2.3.1.179). Catalysed by 3-oxoacyl-[acyl-carrier-protein] synthase II: fabF (GT348_04355).
3. 3-Ketoglutaryl-[acp] methyl ester => 3-Hydroxyglutaryl-[acp] methyl ester. 3-Ketoglutaryl-[acp] methyl ester + NADPH + H+ <=> 3-Hydroxyglutaryl-[acp] methyl ester + NADP+ (R10116, EC 1.1.1.100). Catalysed by 3-oxoacyl-[acyl-carrier protein] reductase: fabG (GT348_04365).
4. 3-Hydroxyglutaryl-[acp] methyl ester => Enoylglutaryl-[acp] methyl ester. 3-Hydroxyglutaryl-[acp] methyl ester <=> Enoylglutaryl-[acp] methyl ester + H2O (R10117, EC 4.2.1.59). Catalysed by 3-hydroxyacyl-[acyl-carrier-protein] dehydratase: fabZ (GT348_02795).
5. Enoylglutaryl-[acp] methyl ester => Glutaryl-[acp] methyl ester. Enoylglutaryl-[acp] methyl ester + NADPH + H+ <=> Glutaryl-[acp] methyl ester + NADP+ (R10118, EC 1.3.1.10). Catalysed by enoyl-[acyl-carrier protein] reductase I: fabI (GT348_04575).
6. Glutaryl-[acp] methyl ester => 3-Ketopimeloyl-[acp] methyl ester. Glutaryl-[acp] methyl ester + Malonyl-[acyl-carrier protein] <=> 3-Ketopimeloyl-[acp] methyl ester + CO2 + Acyl-carrier protein (R10119, EC 2.3.1.179). Catalysed by 3-oxoacyl-[acyl-carrier-protein] synthase II: fabF.
7. 3-Ketopimeloyl-[acp] methyl ester => 3-Hydroxypimeloyl-[acp] methyl ester. 3-Ketopimeloyl-[acp] methyl ester + NADPH + H+ <=> 3-Hydroxypimeloyl-[acp] methyl ester + NADP+ (R10120, EC 1.1.1.100). Catalysed by 3-oxoacyl-[acyl-carrier protein] reductase: fabG.
8. 3-Hydroxypimeloyl-[acp] methyl ester => Enoylpimeloyl-[acp] methyl ester. 3-Hydroxypimeloyl-[acp] methyl ester <=> Enoylpimeloyl-[acp] methyl ester + H2O (R10121, EC 4.2.1.59). Catalysed by 3-hydroxyacyl-[acyl-carrier-protein] dehydratase: fabZ.
9. Enoylpimeloyl-[acp] methyl ester => Pimeloyl-[acyl-carrier protein] methyl ester. Enoylpimeloyl-[acp] methyl ester + NADPH + H+ <=> Pimeloyl-[acyl-carrier protein] methyl ester + NADP+ (R10122, EC 1.3.1.10). Catalysed by enoyl-[acyl-carrier protein] reductase I: fabI.
10. Pimeloyl-[acyl-carrier protein] methyl ester => Pimeloyl-[acyl-carrier protein]. Pimeloyl-[acyl-carrier protein] methyl ester + H2O <=> Pimeloyl-[acyl-carrier protein] + Methanol (R09725, EC 3.1.1.85). Catalysed by pimeloyl-[acyl-carrier protein] methyl ester esterase: GT348_00610.

[Reaction sequence 2 (genes listed for only part of it)]
1. Pimeloyl-[acyl-carrier protein] => 8-Amino-7-oxononanoate. Pimeloyl-[acyl-carrier protein] + L-Alanine <=> 8-Amino-7-oxononanoate + Acyl-carrier protein + CO2 (R10124, EC 2.3.1.47). Catalysed by 8-amino-7-oxononanoate synthase: GT348_00615.
2. New starting compound: Pimeloyl-CoA => 8-Amino-7-oxononanoate. Pimeloyl-CoA + L-Alanine <=> 8-Amino-7-oxononanoate + CoA + CO2 (R03210, EC 2.3.1.47). Catalysed by 8-amino-7-oxononanoate synthase: GT348_00615.
3. 8-Amino-7-oxononanoate => 7,8-Diaminononanoate. S-Adenosyl-L-methionine + 8-Amino-7-oxononanoate <=> S-Adenosyl-4-methylthio-2-oxobutanoate + 7,8-Diaminononanoate (R03231, EC 2.6.1.62). Catalysed by adenosylmethionine---8-amino-7-oxononanoate aminotransferase: GT348_00620.
4. 7,8-Diaminononanoate => Dethiobiotin. Reaction R03182. No gene is listed for this step.
5. Dethiobiotin => Biotin. Dethiobiotin + Sulfur donor + 2 S-Adenosyl-L-methionine + 2 e- + 2 H+ <=> Biotin + 2 L-Methionine + 2 5'-Deoxyadenosine (R01078, EC 2.8.1.6). Catalysed by biotin synthase: bioB (GT348_04390).

[Further reactions]
Biotin => Biotinyl-5'-AMP. ATP + Biotin <=> Diphosphate + Biotinyl-5'-AMP (R01074, EC 6.3.4.15). Catalysed by BirA family transcriptional regulator, biotin operon repressor / biotin---[acetyl-CoA-carboxylase] ligase: GT348_04935.
Biotinyl-5'-AMP => Holo-[carboxylase]. Biotinyl-5'-AMP + Apo-[carboxylase] <=> AMP + Holo-[carboxylase] (R05145, EC 6.3.4.15). Catalysed by BirA family transcriptional regulator, biotin operon repressor / biotin---[acetyl-CoA-carboxylase] ligase: GT348_04935.

[Other genes on the map]
GT348_04290: aminotransferase class I/II-fold pyridoxal phosphate-dependent enzyme [K00654; EC 2.3.1.50]

Name of this pathway: Biotin metabolism - Aristophania vespae
KEGG pathway bomb00780
Class: Metabolism > Metabolism of cofactors and vitamins

[Modules complete in this genome]
Pimeloyl-ACP biosynthesis, BioC-BioH pathway, malonyl-ACP => pimeloyl-ACP (M00572)
